Aminoacyl-tRNA biosynthesis - Harpia harpyja (harpy eagle)
KEGG pathway hhar00970
Organism: Harpia harpyja (harpy eagle) (Eukaryotes > Animals > Birds > Accipitriformes)
The steps and any description are KEGG's general ones. This genome's genes are matched to them by orthology.
Only part of this genome's gene assignments is listed here.
Class: Genetic Information Processing > Translation

[Reactions]
* L-Tyrosine => L-Tyrosyl-tRNA(Tyr). ATP + L-Tyrosine + tRNA(Tyr) <=> AMP + Diphosphate + L-Tyrosyl-tRNA(Tyr) (R02918, EC 6.1.1.1). Catalysed by tyrosyl-tRNA synthetase: YARS2 (128143389), YARS1 (128152553).
* L-Alanine => L-Alanyl-tRNA. ATP + L-Alanine + tRNA(Ala) <=> AMP + Diphosphate + L-Alanyl-tRNA (R03038, EC 6.1.1.7). Catalysed by alanyl-tRNA synthetase: AARS1 (128145763), AARS2 (128150018).
* L-Arginine => L-Arginyl-tRNA(Arg). ATP + L-Arginine + tRNA(Arg) <=> AMP + Diphosphate + L-Arginyl-tRNA(Arg) (R03646, EC 6.1.1.19). Catalysed by arginyl-tRNA synthetase: RARS2 (128139335), RARS1 (128154937).
* L-Asparagine => L-Asparaginyl-tRNA(Asn). ATP + L-Asparagine + tRNA(Asn) <=> AMP + Diphosphate + L-Asparaginyl-tRNA(Asn) (R03648, EC 6.1.1.22). Catalysed by asparaginyl-tRNA synthetase: NARS1 (128136941), NARS2 (128153205).
* L-Asparaginyl-tRNA(Asn) => L-Aspartyl-tRNA(Asn). L-Asparaginyl-tRNA(Asn) + L-Glutamate + Orthophosphate + ADP <=> L-Aspartyl-tRNA(Asn) + L-Glutamine + ATP + H2O (R04212, EC 6.3.5.6). Catalysed by aspartyl-tRNA(Asn)/glutamyl-tRNA(Gln) amidotransferase subunit A: QRSL1 (128139262); aspartyl-tRNA(Asn)/glutamyl-tRNA(Gln) amidotransferase subunit B: GATB (128136874); aspartyl-tRNA(Asn)/glutamyl-tRNA(Gln) amidotransferase subunit C: GATC (128145556).
* L-Cysteine => L-Cysteinyl-tRNA(Cys). ATP + L-Cysteine + tRNA(Cys) <=> AMP + Diphosphate + L-Cysteinyl-tRNA(Cys) (R03650, EC 6.1.1.16). Catalysed by cysteinyl-tRNA synthetase: CARS2 (128135131), CARS1 (128152468).
* L-Glutamine => Glutaminyl-tRNA. ATP + L-Glutamine + tRNA(Gln) <=> AMP + Diphosphate + Glutaminyl-tRNA (R03652, EC 6.1.1.18). Catalysed by glutaminyl-tRNA synthetase: QARS1 (128137563).
* Glutaminyl-tRNA => L-Glutamyl-tRNA(Gln). Glutaminyl-tRNA + L-Glutamate + Orthophosphate + ADP <=> L-Glutamyl-tRNA(Gln) + L-Glutamine + ATP + H2O (R03905, EC 6.3.5.7). Catalysed by aspartyl-tRNA(Asn)/glutamyl-tRNA(Gln) amidotransferase subunit A: QRSL1; aspartyl-tRNA(Asn)/glutamyl-tRNA(Gln) amidotransferase subunit B: GATB; aspartyl-tRNA(Asn)/glutamyl-tRNA(Gln) amidotransferase subunit C: GATC.
* Glycine => Glycyl-tRNA(Gly). ATP + Glycine + tRNA(Gly) <=> AMP + Diphosphate + Glycyl-tRNA(Gly) (R03654, EC 6.1.1.14). Catalysed by glycyl-tRNA synthetase: GARS1 (128150988).
* L-Isoleucine => L-Isoleucyl-tRNA(Ile). ATP + L-Isoleucine + tRNA(Ile) <=> AMP + Diphosphate + L-Isoleucyl-tRNA(Ile) (R03656, EC 6.1.1.5). Catalysed by isoleucyl-tRNA synthetase: IARS1 (128136488), IARS2 (128150226).
* L-Leucine => L-Leucyl-tRNA. ATP + L-Leucine + tRNA(Leu) <=> AMP + Diphosphate + L-Leucyl-tRNA (R03657, EC 6.1.1.4). Catalysed by leucyl-tRNA synthetase: LARS2 (128145051), LARS1 (128155075).
* L-Lysine => L-Lysyl-tRNA. ATP + L-Lysine + tRNA(Lys) <=> AMP + Diphosphate + L-Lysyl-tRNA (R03658, EC 6.1.1.6). Catalysed by lysyl-tRNA synthetase, class II: KARS1 (128145750).
* L-Methionine => L-Methionyl-tRNA. ATP + L-Methionine + tRNA(Met) <=> AMP + Diphosphate + L-Methionyl-tRNA (R03659, EC 6.1.1.10). Catalysed by methionyl-tRNA synthetase: MARS1 (128151678), MARS2 (128154036).
* L-Methionyl-tRNA + 10-Formyltetrahydrofolate <=> Tetrahydrofolate + N-Formylmethionyl-tRNA (R03940, EC 2.1.2.9). Catalysed by methionyl-tRNA formyltransferase: MTFMT (128151010).
* L-Phenylalanine => L-Phenylalanyl-tRNA(Phe). ATP + L-Phenylalanine + tRNA(Phe) <=> AMP + Diphosphate + L-Phenylalanyl-tRNA(Phe) (R03660, EC 6.1.1.20). Catalysed by phenylalanyl-tRNA synthetase alpha chain: FARS2 (128137747), FARSA (128147002); phenylalanyl-tRNA synthetase beta chain: FARSB (128148718).
* L-Proline => L-Prolyl-tRNA(Pro). ATP + L-Proline + tRNA(Pro) <=> AMP + Diphosphate + L-Prolyl-tRNA(Pro) (R03661, EC 6.1.1.15). Catalysed by prolyl-tRNA synthetase: PARS2 (128148576); bifunctional glutamyl/prolyl-tRNA synthetase: EPRS1 (128149836).
* L-Serine => L-Seryl-tRNA(Ser). ATP + L-Serine + tRNA(Ser) <=> AMP + Diphosphate + L-Seryl-tRNA(Ser) (R03662, EC 6.1.1.11). Catalysed by seryl-tRNA synthetase: SARS2 (128138085), SARS1 (128154536).
* L-Threonine => L-Threonyl-tRNA(Thr). ATP + L-Threonine + tRNA(Thr) <=> AMP + Diphosphate + L-Threonyl-tRNA(Thr) (R03663, EC 6.1.1.3). Catalysed by threonyl-tRNA synthetase: TARS1 (128136830), TARS2 (128145863), TARS3 (128151526).
* L-Tryptophan => L-Tryptophanyl-tRNA(Trp). ATP + L-Tryptophan + tRNA(Trp) <=> AMP + Diphosphate + L-Tryptophanyl-tRNA(Trp) (R03664, EC 6.1.1.2). Catalysed by tryptophanyl-tRNA synthetase: WARS1 (128139962), WARS2 (128145074).
* L-Aspartate => L-Aspartyl-tRNA(Asp). tRNA(Asp) + L-Aspartate + ATP <=> L-Aspartyl-tRNA(Asp) + Diphosphate + AMP (R05577, EC 6.1.1.12). Catalysed by aspartyl-tRNA synthetase: DARS2 (128148249); aspartyl-tRNA synthetase: DARS1 (128143799).
* L-Glutamate => L-Glutamyl-tRNA(Glu). tRNA(Glu) + L-Glutamate + ATP <=> L-Glutamyl-tRNA(Glu) + Diphosphate + AMP (R05578, EC 6.1.1.17). Catalysed by glutamyl-tRNA synthetase: EARS2 (128134945); bifunctional glutamyl/prolyl-tRNA synthetase: EPRS1.
* L-Serine => L-Seryl-tRNA(Sec). ATP + L-Serine + tRNA(Sec) <=> AMP + Diphosphate + L-Seryl-tRNA(Sec) (R08218, EC 6.1.1.11). Catalysed by seryl-tRNA synthetase: SARS2, SARS1.
* L-Seryl-tRNA(Sec) => O-Phosphoseryl-tRNA(Sec). L-Seryl-tRNA(Sec) + ATP <=> O-Phosphoseryl-tRNA(Sec) + ADP (R08223, EC 2.7.1.164). Catalysed by O-phosphoseryl-tRNA(Sec) kinase: PSTK (128146780).
* O-Phosphoseryl-tRNA(Sec) => L-Selenocysteinyl-tRNA(Sec). O-Phosphoseryl-tRNA(Sec) + Selenophosphoric acid + H2O <=> L-Selenocysteinyl-tRNA(Sec) + 2 Orthophosphate (R08224, EC 2.9.1.2). Catalysed by O-phospho-L-seryl-tRNASec:L-selenocysteinyl-tRNA synthase: SEPSECS (128138808).
